AGORA2 Actinomyces sp HPA0247: Thiamine metabolism
Organism: Actinomyces sp HPA0247
3 reactions and 3 genes.

1. thiazole phosphate synthesis (THZPSN)
   ATP + L-cysteine + 1-deoxy-D-xylulose 5-phosphate + L-tyrosine -> 4-Hydroxy-benzyl alcohol + 4-Methyl-5-(2-phosphoethyl)-thiazole + L-alanine + AMP + CO2 + H2O + H+ + Diphosphate  (cytosol)
   Genes: unknown gene and HMPREF1478_RS04280 and HMPREF1478_RS05785 and unknown genes

2. Thiamin Pyrophosphokinase (Ec 2.7.6.2) (TMDPK)
   ATP + Thiamin -> AMP + H+ + Thiamine diphosphate  (cytosol)

3. thiamine-phosphate kinase (TMPK), EC 2.7.4.16
   ATP + Thiamin monophosphate -> ADP + Thiamine diphosphate  (cytosol)
   Genes: HMPREF1478_RS09605

Genes: HMPREF1478_RS04280, HMPREF1478_RS05785, HMPREF1478_RS09605